Triacylglycerol biosynthesis in Altererythrobacter lutimaris

Class: Glycerolipid metabolism. Proteins placed by automatic annotation (unreviewed entries).

Member: diacylglycerol O-acyltransferase (EC 2.3.1.20). Genes: HUO12_06625 (A0A850HAP0)
  an acyl-CoA + a 1,2-diacyl-sn-glycerol = a triacyl-sn-glycerol + CoA [RHEA:10868]
